A KEGG organism pathway
Organism: Propithecus coquereli (Coquerel's sifaka) (Eukaryotes > Animals > Mammals > Primates)
The steps and any description are KEGG's general ones. This genome's genes are matched to them by orthology.

Interactions and regulation (reference wiring, genes placed by orthology)
  L-Glutamate activates GRIA1/GRIA2, GRIN1 group (GRIN1, GRIN2A, GRIN2B, GRIN2C, GRIN2D) and GRM1/GRM5.
  GRIA1/GRIA2 acts indirectly on GRIN1 group.
  GRIN1 group is linked to CALM2 group (CALM2, CALM1, CALM3, CALML6, CALML4, CALML3, CALML5) via Calcium cation.
  CALM2 group is linked to CACNA1C and ITPR1/ITPR2/ITPR3 via Calcium cation.
  CALM2 group activates PPP3CA group (PPP3CA, PPP3CC, PPP3CB, PPP3R2, PPP3R1), ADCY1/ADCY8, CAMK2B group (CAMK2B, CAMK2D, CAMK2A, CAMK2G), HRAS/KRAS/NRAS and CAMK4.
  ADCY1/ADCY8 is linked to PRKACA/PRKACB and RAPGEF3 via 3',5'-Cyclic AMP.
  RAPGEF3 activates RAP1A/RAP1B/105809043 [RAP1A].
  RAP1A/RAP1B/105809043 [RAP1A] activates BRAF/RAF1/ARAF.
  BRAF/RAF1/ARAF activates MAP2K1/MAP2K2.
  MAP2K1/MAP2K2 activates MAPK1/MAPK3.
  MAPK1/MAPK3 activates RPS6KA6 group (RPS6KA6, RPS6KA1, RPS6KA3, RPS6KA2).
  RPS6KA6 group activates ATF4 by phosphorylation.
  PRKACA/PRKACB activates RAP1A/RAP1B/105809043 [RAP1A] and MAPK1/MAPK3.
  PRKACA/PRKACB activates GRIA1/GRIA2 and PPP1R1A by phosphorylation.
  PPP1R1A inhibits PPP1CB/PPP1CC/PPP1CA.
  PPP1CB/PPP1CC/PPP1CA inhibits CAMK2B group.
  CAMK2B group activates GRM1/GRM5.
  CAMK2B group activates GRIA1/GRIA2 by phosphorylation.
  CAMK2B group acts indirectly on MAPK1/MAPK3.
  GRM1/GRM5 activates GNAQ.
  GNAQ activates PLCB1 group (PLCB1, PLCB4, PLCB2, PLCB3).
  PLCB1 group is linked to PRKCA/PRKCB/PRKCG via Diacylglycerol.
  PLCB1 group is linked to ITPR1/ITPR2/ITPR3 via D-myo-Inositol 1,4,5-trisphosphate.
  PRKCA/PRKCB/PRKCG acts indirectly on GRIN1 group.
  PPP3CA group inhibits PPP1R1A.
  HRAS/KRAS/NRAS activates BRAF/RAF1/ARAF.
  CAMK4 activates EP300/CREBBP by phosphorylation.
  EP300/CREBBP binds ATF4.

Genes
  ATF4 (105805232): cyclic AMP-dependent transcription factor ATF-4 [K04374]
  EP300 (105805288): histone acetyltransferase p300 [K04498; EC 2.3.1.48]
  PPP3R2 (105805391): calcineurin subunit B type 2 [K06268]
  RAPGEF3 (105805565): rap guanine nucleotide exchange factor 3 [K08014]
  CALM2 (105805895): calmodulin [K02183]
  PLCB1 (105806167): LOW QUALITY PROTEIN: 1-phosphatidylinositol 4,5-bisphosphate phosphodiesterase beta-1 [K05858; EC 3.1.4.11]
  PLCB4 (105806182): 1-phosphatidylinositol 4,5-bisphosphate phosphodiesterase beta-4 isoform X1 [K05858; EC 3.1.4.11]
  CALM1 (105807119): calmodulin [K02183]
  KRAS (105807545): GTPase KRas [K07827]
  ITPR2 (105807599): inositol 1,4,5-trisphosphate receptor type 2 [K04959]
  PRKACA (105807940): cAMP-dependent protein kinase catalytic subunit alpha isoform X1 [K04345; EC 2.7.11.11]
  GRM5 (105808222): metabotropic glutamate receptor 5 [K04604]
  RAP1B (105808407): ras-related protein Rap-1b [K07836]
  RPS6KA6 (105808909): LOW QUALITY PROTEIN: ribosomal protein S6 kinase alpha-6 [K04373; EC 2.7.11.1]
  105809043: Ras-related protein Rap-1A [K04353]
  GRIN2D (105809381): glutamate receptor ionotropic, NMDA 2D [K05212]
  PRKCG (105809569): protein kinase C gamma type [K19663; EC 2.7.11.13]
  MAPK1 (105810199): mitogen-activated protein kinase 1 [K04371; EC 2.7.11.24]
  NRAS (105810591): GTPase NRas [K07828]
  MAP2K1 (105810783): dual specificity mitogen-activated protein kinase kinase 1 [K04368; EC 2.7.12.2]
  PRKCB (105810946): protein kinase C beta type isoform X1 [K19662; EC 2.7.11.13]
  RPS6KA1 (105811717): ribosomal protein S6 kinase alpha-1 isoform X1 [K04373; EC 2.7.11.1]
  MAP2K2 (105811965): dual specificity mitogen-activated protein kinase kinase 2 [K04369; EC 2.7.12.2]
  PPP3R1 (105812112): calcineurin subunit B type 1 [K06268]
  CAMK2B (105812493): calcium/calmodulin-dependent protein kinase type II subunit beta isoform X1 [K04515; EC 2.7.11.17]
  ADCY1 (105812499): adenylate cyclase type 1 [K08041; EC 4.6.1.1]
  ITPR1 (105812706): inositol 1,4,5-trisphosphate receptor type 1 isoform X1 [K04958]
  GRIN2A (105813016): glutamate receptor ionotropic, NMDA 2A isoform X1 [K05209]
  CREBBP (105813122): CREB-binding protein isoform X1 [K04498; EC 2.3.1.48]
  ADCY8 (105813348): adenylate cyclase type 8 isoform X1 [K08048; EC 4.6.1.1]
  PLCB2 (105814456): 1-phosphatidylinositol 4,5-bisphosphate phosphodiesterase beta-2 [K05858; EC 3.1.4.11]
  BRAF (105814677): serine/threonine-protein kinase B-raf [K04365; EC 2.7.11.1]
  GNAQ (105815495): guanine nucleotide-binding protein G(q) subunit alpha [K04634]
  CACNA1C (105815791): voltage-dependent L-type calcium channel subunit alpha-1C isoform X1 [K04850]
  PPP1R1A (105815833): protein phosphatase 1 regulatory subunit 1A [K08050]
  RPS6KA3 (105816304): ribosomal protein S6 kinase alpha-3 [K04373; EC 2.7.11.1]
  HRAS (105816561): GTPase HRas isoform X1 [K02833]
  GRIN2B (105816683): glutamate receptor ionotropic, NMDA 2B [K05210]
  ARAF (105816815): serine/threonine-protein kinase A-Raf [K08845; EC 2.7.11.1]
  PPP1CB (105816940): serine/threonine-protein phosphatase PP1-beta catalytic subunit [K06269; EC 3.1.3.16]
  GRIA2 (105817329): glutamate receptor 2 [K05198]
  GRIA1 (105817487): glutamate receptor 1 isoform X1 [K05197]
  CALM3 (105817634): calmodulin [K02183]
  GRIN1 (105818713): glutamate receptor ionotropic, NMDA 1 isoform X1 [K05208]
  CAMK2D (105818927): calcium/calmodulin-dependent protein kinase type II subunit delta [K04515; EC 2.7.11.17]
  RAF1 (105819002): RAF proto-oncogene serine/threonine-protein kinase isoform X1 [K04366; EC 2.7.11.1]
  GRM1 (105819328): metabotropic glutamate receptor 1 isoform X1 [K04603]
  PRKCA (105820421): protein kinase C alpha type [K02677; EC 2.7.11.13]
  CALML6 (105820913): LOW QUALITY PROTEIN: calmodulin-like protein 6 [K02183]
  CAMK2A (105821522): calcium/calmodulin-dependent protein kinase type II subunit alpha [K04515; EC 2.7.11.17]
  PPP3CA (105821611): serine/threonine-protein phosphatase 2B catalytic subunit alpha isoform [K04348; EC 3.1.3.16]
  ITPR3 (105821681): inositol 1,4,5-trisphosphate receptor type 3 [K04960]
  RAP1A (105822091): ras-related protein Rap-1A [K04353]
  RPS6KA2 (105822317): ribosomal protein S6 kinase alpha-2 [K04373; EC 2.7.11.1]
  CAMK4 (105822534): LOW QUALITY PROTEIN: calcium/calmodulin-dependent protein kinase type IV [K05869; EC 2.7.11.17]
  MAPK3 (105823104): mitogen-activated protein kinase 3 [K04371; EC 2.7.11.24]
  PRKACB (105823839): cAMP-dependent protein kinase catalytic subunit beta isoform X1 [K04345; EC 2.7.11.11]
  GRIN2C (105824768): glutamate receptor ionotropic, NMDA 2C [K05211]
  PPP3CC (105825283): serine/threonine-protein phosphatase 2B catalytic subunit gamma isoform [K04348; EC 3.1.3.16]
  CAMK2G (105825452): calcium/calmodulin-dependent protein kinase type II subunit gamma [K04515; EC 2.7.11.17]
  PPP3CB (105825498): serine/threonine-protein phosphatase 2B catalytic subunit beta isoform isoform X1 [K04348; EC 3.1.3.16]
  PPP1CC (105825623): serine/threonine-protein phosphatase PP1-gamma catalytic subunit [K06269; EC 3.1.3.16]
  CALML4 (105826829): calmodulin-like protein 4 isoform X1 [K02183]
  CALML3 (105826912): calmodulin-like protein 3 [K02183]
  CALML5 (105826917): calmodulin-like protein 5 [K02183]
  PLCB3 (105827297): 1-phosphatidylinositol 4,5-bisphosphate phosphodiesterase beta-3 isoform X1 [K05858; EC 3.1.4.11]
  PPP1CA (105827364): serine/threonine-protein phosphatase PP1-alpha catalytic subunit [K06269; EC 3.1.3.16]

Compounds on the reference map, across all species
L-Glutamate; Calcium cation; Diacylglycerol; Magnesium cation; 3',5'-Cyclic AMP; D-myo-Inositol 1,4,5-trisphosphate; Sodium cation

The pathway described above: Long-term potentiation - Propithecus coquereli (Coquerel's sifaka)
KEGG pathway pcoq04720
Class: Organismal Systems > Nervous system

Hippocampal long-term potentiation (LTP), a long-lasting increase in synaptic efficacy, is the molecular basis for learning and memory. Tetanic stimulation of afferents in the CA1 region of the hippocampus induces glutamate release and activation of glutamate receptors in dendritic spines. A large increase in [Ca2+]i resulting from influx through NMDA receptors leads to constitutive activation of CaM kinase II (CaM KII) . Constitutively active CaM kinase II phosphorylates AMPA receptors, resulting in potentiation of the ionic conductance of AMPA receptors. Early-phase LTP (E-LTP) expression is due, in part, to this phosphorylation of the AMPA receptor. It is hypothesized that postsynaptic Ca2+ increases generated through NMDA receptors activate several signal transduction pathways including the Erk/MAP kinase and cAMP regulatory pathways. The convergence of these pathways at the level of the CREB/CRE transcriptional pathway may increase expression of a family of genes required for late-phase LTP (L-LTP).

Related pathways
  MAPK signaling pathway; Calcium signaling pathway; Glutamatergic synapse
